Gluconeogenesis in Paenactinomyces guangxiensis

Class: Carbohydrate biosynthesis. Proteins placed by automatic annotation (unreviewed entries).

Member: glucose-6-phosphate isomerase (EC 5.3.1.9). Genes: pgi (H1191_07805, A0A7W2A8I8)
  alpha-D-glucose 6-phosphate = beta-D-fructose 6-phosphate [RHEA:11816]
Member: triose-phosphate isomerase (EC 5.3.1.1). Genes: tpiA (H1191_18115, A0A7W2AAS4)
  D-glyceraldehyde 3-phosphate = dihydroxyacetone phosphate [RHEA:18585]
Member: phosphoenolpyruvate carboxykinase (ATP) (EC 4.1.1.49). Genes: pckA (H1191_11095, A0A7W2A9F5)
  oxaloacetate + ATP = phosphoenolpyruvate + ADP + CO2 [RHEA:18617]
Member: L-serine ammonia-lyase (EC 4.3.1.17). Genes: sdaAB (H1191_10590, A0A7W1WRP6)
  L-serine = pyruvate + NH4(+) [RHEA:19169]
